Organism: Brevibacterium antiquum. Proteins placed by automatic annotation (unreviewed entries).

Member: D-alanine--D-alanine ligase (EC 6.3.2.4). Genes: ddl (BANT10_00712, A0A2H1I912)
  2 D-alanine + ATP = D-alanyl-D-alanine + ADP + phosphate + H(+) [RHEA:11224]
Member: UDP-N-acetylmuramate dehydrogenase (EC 1.3.1.98). Genes: murB (BANT10_03390, A0A2H1KRP8)
  UDP-N-acetyl-alpha-D-muramate + NADP(+) = UDP-N-acetyl-3-O-(1-carboxyvinyl)-alpha-D-glucosamine + NADPH + H(+) [RHEA:12248]
Member: UDP-N-acetylmuramoyl-L-alanine--D-glutamate ligase (EC 6.3.2.9). Genes: murD (BANT10_00063, A0A2H1HM71)
  UDP-N-acetyl-alpha-D-muramoyl-L-alanine + D-glutamate + ATP = UDP-N-acetyl-alpha-D-muramoyl-L-alanyl-D-glutamate + ADP + phosphate + H(+) [RHEA:16429]
Member: UDP-N-acetylglucosamine 1-carboxyvinyltransferase (EC 2.5.1.7). Genes: murA (BANT10_02822, A0A2H1K9V1)
  phosphoenolpyruvate + UDP-N-acetyl-alpha-D-glucosamine = UDP-N-acetyl-3-O-(1-carboxyvinyl)-alpha-D-glucosamine + phosphate [RHEA:18681]
Member: UDP-N-acetylmuramate--L-alanine ligase (EC 6.3.2.8). Genes: murC (BANT10_00066, A0A2H1HM54)
  UDP-N-acetyl-alpha-D-muramate + L-alanine + ATP = UDP-N-acetyl-alpha-D-muramoyl-L-alanine + ADP + phosphate + H(+) [RHEA:23372]
Member: UDP-N-acetylmuramoyl-L-alanyl-D-glutamate--2,6-diaminopimelate ligase (EC 6.3.2.13). Genes: murE (BANT10_00060, A0A2H1HM58)
  UDP-N-acetyl-alpha-D-muramoyl-L-alanyl-D-glutamate + meso-2,6-diaminopimelate + ATP = UDP-N-acetyl-alpha-D-muramoyl-L-alanyl-gamma-D-glutamyl-meso-2,6-diaminopimelate + ADP + phosphate + H(+) [RHEA:23676]
Member: UDP-N-acetylmuramoyl-tripeptide--D-alanyl-D-alanine ligase (EC 6.3.2.10). Genes: murF (BANT10_00061, A0A2H1HMA6)
  D-alanyl-D-alanine + UDP-N-acetyl-alpha-D-muramoyl-L-alanyl-gamma-D-glutamyl-meso-2,6-diaminopimelate + ATP = UDP-N-acetyl-alpha-D-muramoyl-L-alanyl-gamma-D-glutamyl-meso-2,6-diaminopimeloyl-D-alanyl-D-alanine + ADP + phosphate + H(+) [RHEA:28374]
Member: phospho-N-acetylmuramoyl-pentapeptide-transferase (EC 2.7.8.13). Genes: mraY (BANT10_00062, A0A2H1HM92)
  UDP-N-acetyl-alpha-D-muramoyl-L-alanyl-gamma-D-glutamyl-meso-2,6-diaminopimeloyl-D-alanyl-D-alanine + di-trans,octa-cis-undecaprenyl phosphate = di-trans,octa-cis-undecaprenyl diphospho-N-acetyl-alpha-D-muramoyl-L-alanyl-D-glutamyl-meso-2,6-diaminopimeloyl-D-alanyl-D-alanine + UMP [RHEA:28386]
Member: undecaprenyldiphospho-muramoylpentapeptide beta-N-acetylglucosaminyltransferase (EC 2.4.1.227). Genes: murG (BANT10_00065, A0A2H1HM75)
  di-trans,octa-cis-undecaprenyl diphospho-N-acetyl-alpha-D-muramoyl-L-alanyl-D-glutamyl-meso-2,6-diaminopimeloyl-D-alanyl-D-alanine + UDP-N-acetyl-alpha-D-glucosamine = di-trans,octa-cis-undecaprenyl diphospho-[N-acetyl-alpha-D-glucosaminyl-(1->4)]-N-acetyl-alpha-D-muramoyl-L-alanyl-D-glutamyl-meso-2,6-diaminopimeloyl-D-alanyl-D-alanine + UDP + H(+) [RHEA:31227]
Other members. Genes: BANT10_01019 (A0A2H1IL34)

Pathway: peptidoglycan biosynthesis (cell wall biogenesis) in Brevibacterium antiquum.
